Organism: Capronia coronata CBS 617.96. Proteins placed by automatic annotation (unreviewed entries).

Member: acyl-CoA oxidase (EC 1.3.3.6). Genes: A1O1_08210 (W9XYT5)
  a 2,3-saturated acyl-CoA + O2 = a (2E)-enoyl-CoA + H2O2 [RHEA:38959]

Pathway: peroxisomal fatty acid beta-oxidation (lipid metabolism) in Capronia coronata CBS 617.96.
